Organism: Corythaeola cristata. Proteins placed by automatic annotation (unreviewed entries).

Sub-pathway: pyridoxine 5'-phosphate from D-erythrose 4-phosphate
Step 3 of 5: phosphoserine transaminase (EC 2.6.1.52). Genes: Psat1 (CORCRI_R05995, A0A851LSI2)
  O-phospho-L-serine + 2-oxoglutarate = 3-phosphooxypyruvate + L-glutamate [RHEA:14329]

Pathway: pyridoxine 5'-phosphate biosynthesis (cofactor biosynthesis) in Corythaeola cristata.
